Organism: Phaeobacter italicus. Proteins placed by automatic annotation (unreviewed entries).

Sub-pathway: S-methyl-5-thio-alpha-D-ribose 1-phosphate from S-methyl-5'-thioadenosine (phosphorylase route)
Step 1 of 1: S-methyl-5'-thioadenosine phosphorylase (EC 2.4.2.28). Genes: mtnP (NIT7321_01347, A0A0H5CZP5)
  S-methyl-5'-thioadenosine + phosphate = 5-(methylsulfanyl)-alpha-D-ribose 1-phosphate + adenine [RHEA:11852]

Sub-pathway: L-methionine from S-methyl-5-thio-alpha-D-ribose 1-phosphate
Step 1 of 6: S-methyl-5-thioribose-1-phosphate isomerase (EC 5.3.1.23). Genes: mtnA (NIT7321_00714, A0A0H5CZB5)
  5-(methylsulfanyl)-alpha-D-ribose 1-phosphate = 5-(methylsulfanyl)-D-ribulose 1-phosphate [RHEA:19989]

Pathway: L-methionine biosynthesis via salvage pathway (amino-acid biosynthesis) in Phaeobacter italicus.
